NAD de novo biosynthesis I (from aspartate)

Organism: Eucalyptus grandis
Source: EgrandisCyc enzyme list, placed on PMN pathways by enzyme name (computationally predicted pathway/genome database)

Identifier: PYRIDNUCSYN-PWY
Synonyms: nicotinamide adenine dinucleotide biosynthesis
Pathway class: NAD Biosynthesis
Evidence in the reference record: experimental

Summary (from the reference record of this pathway):
General background Nicotinamide adenine dinucleotide (NAD) and its phosphorylated derivative, nicotinamide adenine dinucleotide phosphate (NADP) are two of the most important coenzymes in redox reactions in the cell. Generally, NAD is involved in catabolic reactions, while NADP is involved in anabolic reactions. Because of the positive charge on the nitrogen atom in the nicotinamide ring, the oxidized forms of these compounds are often depicted as NAD+ and NADP+, respectively. Most oxidation reactions in cells are accomplished by the removal of hydrogen atoms. In reactions where NAD or NADP participate, two hydrogen atoms are typically removed from the substrate. During the reduction of NAD+ (or NADP+) the molecule acquires two electrons and one proton, while the second proton is released into the medium. Thus a typical reaction involving NAD is in the form: NAD+ + 2H -> NADH + H+ Additional roles for NAD in the cell have been suggested, including involvement in transcriptional regulation, longevity, and age-associated diseases. In yeast, it has been shown that NAD affects longevity and transcriptional silencing through the regulation of the Sir2p family of NAD-dependent deacetylases [PMID 12648681, 14724176]. NAD is synthesized via two major pathway families in both prokaryotic and eukaryotic systems; the de novo pathway, and the salvage pathway. About this pathway As a general rule, most prokaryotes utilize the aspartate de novo pathway, in which the nicotinate moiety of NAD is synthesized from aspartate [PMID 11153263], while in eukaryotes, the de novo pathway starts with tryptophan [PMID 12062417] (NAD de novo biosynthesis II (from tryptophan)). The first attempt to elucidate a procaryotic pathway to NAD was reported by Ortega and Brown in 1960 [PMID 13731310]. They implicated (incorrectly) glycerol and a dicarboxylic acid as precursors in the synthesis of the pyridine ring of NAD in E. coli. Subsequent work by Chandler et al. [PMID 4321550] established that L-aspartate is the dicarboxylic acid precursor. Suzuki et al., in 1973, established that the three carbon precursor is dihydroxyacetone phosphate (DHAP) and not glycerol [PMID 4351074]. In addition, Andreoli et al demonstrated that quinolinate was a key intermediate in this pathway [PMID 14013029]. Eventually it became clear that quinolinate is indeed a precursor, not only in this pathway, but in all known NAD biosynthetic pathways. In plants: In plants current evidence strongly supports the NAD biosynthetic route from L-aspartate. However, the finding of gene homologs encoding enzymes of the early steps in the kynurenine pathway (NAD de novo biosynthesis II (from tryptophan) in the genome sequence of rice (Oryza sativa) does not rule out this pathway in monocotyledones and remains to be further investigated [PMID 16698895] [PMID 14977569]. The genome of the dicotyledonous plant Arabidopsis thaliana contains homologs to all genes that encode enzymatic steps in the corresponding bacterial pathway (this pathway). Many of those homologous sequences are found in cDNA databases [PMID 14593172] which indicates their transcription and functional role as protein encoding genes. The first reaction is the conversion of L-aspartate to iminoaspartate catalyzed by the L-aspartate oxidase (AO). This enzyme has been partially purified from cotton [PMID 6338879]. The cDNA has also been isolated from Arabidopsis thaliana and its molecular function confirmed through functional complementation of L-aspartate oxidase deficient E. coli mutants (nadB-) [PMID 16698895]. It should be pointed out that the catalyzed reaction differs from the enzyme of the same name, assigned to EC 1.4.3.16, which deaminates L-aspartate forming oxaloacetate and NH3. Comparable to the L-aspartate oxidase of Arabidopsis thaliana the quinolinate synthase (QS) of this plant has been identified using a genomic approach. It could be demonstrated that the recombinant protein complemented quinolinate synthase deficient E. coli mutants (nadA-) as well as the embryo-lethal phenotype of the homozygous allele in Arabidopsis [PMID 16698895]. The third reaction in the early steps of NAD biosynthesis from L-aspartate is catalyzed by quinolinate phosphoribosyltransferase (QPRtase) which has been isolated and characterized from different plants [PMID 4422841] [PMID 11198422] [PMID 16698895]. The enzyme catalyzes the formation of nicotinate mononucleotide (NaMN) the first intermediate that is also a component of the NAD recycling cycle [PMID 16714307]. The activity of the last two enzymes of the pathway, nicotinic-acid mononucleotide adenylyltransferase (NaMN-AT) and NAD synthase (NAD-S) has been determined in tobacco. For Arabidopsis thaliana those enzymes have been shown to exist as homologs in the genome, each of them encoded by a single gene [PMID 16698895] [PMID 14977569] but their biochemical function remains to be confirmed.

Reaction steps:
1. L-aspartate + dioxygen => H+ + 2-iminosuccinate + hydrogen peroxide (EC 1.4.3.16; L-ASPARTATE-OXID-RXN)
   enzyme: L-aspartate oxidase, encoded by Eucgr.I01794
2. 2-iminosuccinate + glycerone phosphate => quinolinate + 2 H2O + phosphate (EC 2.5.1.72; QUINOLINATE-SYNTHA-RXN)
   enzyme: quinolinate synthase, encoded by Eucgr.K02783
3. 5-phospho-α-D-ribose 1-diphosphate + quinolinate + 2 H+ => β-nicotinate D-ribonucleotide + diphosphate + CO2 (EC 2.4.2.19; QUINOPRIBOTRANS-RXN)
   enzyme: quinolinate phosphoribosyltransferase (decarboxylating), encoded by Eucgr.G02191
4. β-nicotinate D-ribonucleotide + ATP + H+ => nicotinate adenine dinucleotide + diphosphate (EC 2.7.7.18; NICONUCADENYLYLTRAN-RXN)
   enzyme: nicotinate-mononucleotide adenylyltransferase, encoded by Eucgr.F03688
5. ammonium + ATP + nicotinate adenine dinucleotide => H+ + AMP + diphosphate + NAD+ (EC 6.3.1.5; NAD-SYNTH-NH3-RXN)
   no enzyme is linked to this step in the database
6. ATP + nicotinate adenine dinucleotide + L-glutamine + H2O => H+ + L-glutamate + AMP + diphosphate + NAD+ (EC 6.3.5.1; NAD-SYNTH-GLN-RXN)
   enzyme: NAD+ synthetase, glutamine dependent, encoded by Eucgr.E01025
   follows step 4

Genes (5): Eucgr.I01794, Eucgr.K02783, Eucgr.G02191, Eucgr.F03688, Eucgr.E01025
